Organism: Flavobacterium oncorhynchi. Proteins placed by automatic annotation (unreviewed entries).

Sub-pathway: L-valine from pyruvate
Step 1 of 4: acetolactate synthase (EC 2.2.1.6). Genes: B0A75_19710 (A0A226HJL5), B0A75_19715 (A0A226HKT9), B0A75_11470 (A0A226I1F1)
  2 pyruvate + H(+) = (2S)-2-acetolactate + CO2 [RHEA:25249]
Step 2 of 4: ketol-acid reductoisomerase (NADP(+)) (EC 1.1.1.86); ketol-acid reductoisomerase [NAD(P)(+)] (EC 1.1.1.383). Genes: ilvC (B0A75_19705, A0A226HLE5)
  (2R)-2,3-dihydroxy-3-methylbutanoate + NADP(+) = (2S)-2-acetolactate + NADPH + H(+) [RHEA:22068]
  (2R,3R)-2,3-dihydroxy-3-methylpentanoate + NADP(+) = (S)-2-ethyl-2-hydroxy-3-oxobutanoate + NADPH + H(+) [RHEA:13493]
Step 3 of 4: dihydroxy-acid dehydratase (EC 4.2.1.9). Genes: ilvD (B0A75_19720, A0A226HJF7)
  (2R,3R)-2,3-dihydroxy-3-methylpentanoate = (S)-3-methyl-2-oxopentanoate + H2O [RHEA:27694]
  (2R)-2,3-dihydroxy-3-methylbutanoate = 3-methyl-2-oxobutanoate + H2O [RHEA:24809]

Pathway: L-valine biosynthesis (amino-acid biosynthesis) in Flavobacterium oncorhynchi.
